Organism: Cardamine hirsuta
Source: MapMan bin assignment (PLAZA 5.0)

Genes assigned to this bin (21):
CARHR005820, CARHR009880, CARHR020850, CARHR028300, CARHR028310, CARHR028340, CARHR028350, CARHR048300, CARHR069690, CARHR079710, CARHR079810, CARHR117570, CARHR156780, CARHR157130, CARHR158280, CARHR190560, CARHR220780, CARHR245120, CARHR248760, CARHR275310, CARHR288840

MapMan bin: Enzyme classification > EC_3 hydrolases > EC_3.4 hydrolase acting on peptide bond (peptidase)
Identifier: 50.3.4
Parent bin: Enzyme classification > EC_3 hydrolases
